4 hydroxyphenylacetate catabolism in Vibrio vulnificus CECT 4999
Subsystem of EMBL GEMs Vibrio vulnificus CECT 4999, a genome-scale metabolic model of Vibrio vulnificus CECT 4999. It holds 8 reactions and 9 genes.
The model file names no subsystems; reactions are grouped by the subsystem or pathway that their identifiers have in BiGG, VMH, KEGG or MetaCyc, so a group may be only a fragment of its pathway.

- Flavin adenine dinucleotide reduced + O2 + 4-Hydroxyphenylacetate → Flavin adenine dinucleotide oxidized + H2O + 3-4-Dihydroxyphenylacetate in the cytosol. 4 hydroxyphenylacetate 3 monooxygenase FADH2 (EC 1.14.14.9), encoded by WP_039450381.1.
- O2 + 3-4-Dihydroxyphenylacetate → H+ + 2-Hydroxy-5-carboxymethylmuconate-Semialdehyde in the cytosol. 3 4 dihydroxyphenylacetate 2 3 dioxygenase (EC 1.13.11.15), encoded by WP_039448495.1.
- H2O + Nicotinamide adenine dinucleotide + 2-Hydroxy-5-carboxymethylmuconate-Semialdehyde → 2 H+ + Nicotinamide adenine dinucleotide - reduced + 5-Carboxymethyl-2-hydroxymuconate in the cytosol. 4 carboxy 2 hydroxymuconate 6 semialdehyde dehydrogenase (EC 1.2.1.60), encoded by WP_039448487.1.
- 5-Carboxymethyl-2-hydroxymuconate → 5-Carboxy-2-oxohept-3-enedioate in the cytosol. 5 carboxymethyl 2 hydroxymuconate delta isomerase (EC 5.3.3.10), encoded by WP_039448489.1.
- H+ + 5-Carboxy-2-oxohept-3-enedioate → CO2 + 2-Hydroxyhepta-2-4-dienedioate in the cytosol. 5 carboxy 2 oxohept 3 enedioate decarboxylation, encoded by WP_039448482.1 or WP_039451710.1.
- H2O + 2-Hydroxyhepta-2-4-dienedioate → 4-Hydroxy-2-ketopimelate in the cytosol. 2hh24dd hydratase, encoded by WP_039448478.1.
- 4-Hydroxy-2-ketopimelate → Pyruvate + Succinic semialdehyde in the cytosol. 4h2kpi Lyase (EC 4.1.2.52), encoded by WP_039448479.1.
- H+ + Nicotinamide adenine dinucleotide - reduced + O2 + 4-Hydroxyphenylacetate → H2O + Nicotinamide adenine dinucleotide + 3-4-Dihydroxyphenylacetate in the cytosol. 4 hydroxyphenylacetate 3 monooxygenase nadh (EC 1.14.14.9), encoded by WP_039448463.1 or WP_039450381.1.